Transport in Rhizobium oryzae B4P
Subsystem of EMBL GEMs Rhizobium oryzae B4P, a genome-scale metabolic model of Rhizobium oryzae B4P. It holds 80 reactions and 118 genes.
The model file names no subsystems; reactions are grouped by the subsystem or pathway that their identifiers have in BiGG, VMH, KEGG or MetaCyc, so a group may be only a fragment of its pathway.

- 3'-AMP [extracellular space] + H+ [extracellular space] <-> H+ [cytosol] + 3'-AMP [cytosol]. 3  AMP transport inout via proton symport, no gene assigned.
- 3'-cmp [extracellular space] + H+ [extracellular space] <-> H+ [cytosol] + 3'-cmp [cytosol]. 3  CMP transport in via proton symport, no gene assigned.
- 3'-GMP [extracellular space] + H+ [extracellular space] <-> H+ [cytosol] + 3'-GMP [cytosol]. Guanosine 3  phsophate transport inout via proton symport, no gene assigned.
- 3'-UMP [extracellular space] + H+ [extracellular space] <-> H+ [cytosol] + 3'-UMP [cytosol]. 3  UMP transport in via proton symport, no gene assigned.
- ATP [cytosol] + H2O [cytosol] + L-Alanine [extracellular space] -> ADP [cytosol] + L-Alanine [cytosol] + H+ [cytosol] + Phosphate [cytosol]. L-alanine transport via ABC system, encoded by WP_085420029.1 and WP_085420030.1 and WP_085422197.1 and WP_085423705.1 and WP_085423721.1.
- ATP [cytosol] + H2O [cytosol] + Butanesulfonate [extracellular space] -> ADP [cytosol] + H+ [cytosol] + Phosphate [cytosol] + Butanesulfonate [cytosol]. Butanesulfonate transport via ABC system, encoded by WP_085421006.1 and WP_085421008.1 and WP_085421009.1.
- Calcium [cytosol] + H+ [extracellular space] <-> H+ [cytosol] + Calcium [extracellular space]. Calcium transport inout via proton antiporter, encoded by WP_085424894.1.
- Cadmium [cytosol] + H+ [extracellular space] + Potassium [extracellular space] -> H+ [cytosol] + Potassium [cytosol] + Cadmium [extracellular space]. Cadminum transport out via antiport, no gene assigned.
- ATP [cytosol] + H2O [cytosol] + Choline [extracellular space] -> ADP [cytosol] + Choline [cytosol] + H+ [cytosol] + Phosphate [cytosol]. Choline transport via ABC system, encoded by WP_085424799.1 and WP_085424800.1 and WP_085424801.1 and WP_085424802.1.
- ATP [cytosol] + H2O [cytosol] + Choline sulfate [extracellular space] -> ADP [cytosol] + H+ [cytosol] + Phosphate [cytosol] + Choline sulfate [cytosol]. Choline sulfate transport in via ABC system, no gene assigned.
- Citrate [extracellular space] + H+ [extracellular space] + Nickel [extracellular space] -> Citrate [cytosol] + H+ [cytosol] + Nickel [cytosol]. Citrate transport in via Ni complex, no gene assigned.
- H+ [extracellular space] + Chromate [cytosol] -> H+ [cytosol] + Chromate [extracellular space]. Chromate transport out via proton antiport, encoded by WP_085421677.1.
- ATP [cytosol] + Cu2+ [cytosol] + H2O [cytosol] -> ADP [cytosol] + H+ [cytosol] + Phosphate [cytosol] + Cu2+ [extracellular space]. Copper export via ATPase (EC 3.6.3.4), encoded by WP_085422743.1.
- H+ [extracellular space] + Dextrin [extracellular space] -> H+ [cytosol] + Dextrin [cytosol]. Dextrin transport in via proton symport, no gene assigned.
- 1-deoxy-D-xylulose [extracellular space] <-> 1-deoxy-D-xylulose [periplasm]. 1-deoxy-d-xyluose transport, no gene assigned.
- Ethanolamine [extracellular space] + H+ [extracellular space] -> Ethanolamine [cytosol] + H+ [cytosol]. Ethanolamine transport inout via proton symport, encoded by WP_085424696.1.
- ATP [cytosol] + H2O [cytosol] + Ethanesulfonate [extracellular space] -> ADP [cytosol] + H+ [cytosol] + Phosphate [cytosol] + Ethanesulfonate [cytosol]. Ethanesulfonate transport via ABC system, encoded by WP_085421006.1 and WP_085421008.1 and WP_085421009.1.
- ATP [cytosol] + H2O [cytosol] + Fe2+ [extracellular space] -> ADP [cytosol] + Fe2+ [cytosol] + H+ [cytosol] + Phosphate [cytosol]. Iron (II) transport via ABC system, encoded by WP_085421550.1.
- ATP [cytosol] + H2O [cytosol] + Fe3+ [extracellular space] -> ADP [cytosol] + Fe3+ [cytosol] + H+ [cytosol] + Phosphate [cytosol]. Iron (III) transport via ABC system (EC 3.6.3.30), encoded by (WP_085420678.1 and WP_085420679.1 and WP_085421213.1) or (WP_085420678.1 and WP_085421213.1 and WP_085421215.1) or (WP_085420679.1 and WP_085421213.1 and WP_085421214.1) or (WP_085421213.1 and WP_085421214.1 and WP_085421215.1).
- H+ [extracellular space] + Folate [extracellular space] <-> H+ [cytosol] + Folate [cytosol]. Folate transport via proton simport, no gene assigned.
- Phosphoenolpyruvate [cytosol] + D-Fructose [extracellular space] -> D-Fructose 1-phosphate [cytosol] + Pyruvate [cytosol]. D-fructose transport via PEP:Pyr PTS, encoded by WP_085422108.1 or (WP_085419914.1 and WP_085421630.1 and WP_085422108.1).
- ATP [cytosol] + H2O [cytosol] + D-Galactose [extracellular space] -> ADP [cytosol] + D-Galactose [cytosol] + H+ [cytosol] + Phosphate [cytosol]. D-galactose transport via ABC system (EC 3.6.3.17), encoded by WP_085421740.1 and WP_085423620.1 and WP_085423622.1.
- D-Galactonate [extracellular space] + H+ [extracellular space] <-> D-Galactonate [cytosol] + H+ [cytosol]. D-galactonate transport via proton symport, reversible, no gene assigned.
- H+ [extracellular space] + D Galactarate [extracellular space] -> H+ [cytosol] + D Galactarate [cytosol]. Galactarate transport in via proton symport, no gene assigned.
- D-Galacturonate [extracellular space] + H+ [extracellular space] <-> D-Galacturonate [cytosol] + H+ [cytosol]. D-galacturonate transport via proton symport, reversible, encoded by WP_085420946.1.
- ATP [cytosol] + H2O [cytosol] + D-Glucose [extracellular space] -> ADP [cytosol] + D-Glucose [cytosol] + H+ [cytosol] + Phosphate [cytosol]. D-glucose transport via ABC system (EC 3.6.3.17), encoded by (WP_085421740.1 and WP_085423620.1 and WP_085423622.1) or (WP_085421759.1 and WP_085423616.1 and WP_085423804.1).
- D-Glucuronate [extracellular space] + H+ [extracellular space] <-> D-Glucuronate [cytosol] + H+ [cytosol]. D-glucuronate transport via proton symport, reversible, encoded by WP_085420946.1.
- ATP [cytosol] + H2O [cytosol] + L-Glutamine [extracellular space] -> ADP [cytosol] + L-Glutamine [cytosol] + H+ [cytosol] + Phosphate [cytosol]. L-glutamine transport via ABC system (EC 3.6.3.21), encoded by (WP_085419726.1 and WP_085419853.1 and WP_085423302.1) or (WP_085421706.1 and WP_085423302.1 and WP_085423909.1) or (WP_085421706.1 and WP_085423676.1 and WP_085423677.1 and WP_085423678.1).
- ATP [cytosol] + H2O [cytosol] + L-Glutamate [extracellular space] -> ADP [cytosol] + L-Glutamate [cytosol] + H+ [cytosol] + Phosphate [cytosol]. L-glutamate transport via ABC system (EC 3.6.3.21), encoded by WP_085421309.1 and WP_085423302.1.
- ATP [cytosol] + H2O [cytosol] + Glycine [periplasm] -> ADP [cytosol] + Glycine [cytosol] + H+ [cytosol] + Phosphate [cytosol]. Glycine transport via ABC system, encoded by (WP_085424206.1 and WP_085424207.1 and WP_085424208.1 and WP_085424209.1) or (WP_085422195.1 and WP_085422197.1 and WP_085422198.1 and WP_085422199.1 and WP_085422200.1).
- ATP [cytosol] + H2O [cytosol] + Glycine betaine [extracellular space] -> ADP [cytosol] + Glycine betaine [cytosol] + H+ [cytosol] + Phosphate [cytosol]. Glycine betaine transport via ABC system, encoded by (WP_085423779.1 and WP_085423780.1 and WP_085424542.1) or (WP_085424799.1 and WP_085424800.1 and WP_085424801.1 and WP_085424802.1).
- Glycine betaine [extracellular space] + H+ [extracellular space] <-> Glycine betaine [cytosol] + H+ [cytosol]. Glycine betaine transport via proton symport, reversible, no gene assigned.
- ATP [cytosol] + H2O [cytosol] + Glycerol 3-phosphate [extracellular space] -> ADP [cytosol] + Glycerol 3-phosphate [cytosol] + H+ [cytosol] + Phosphate [cytosol]. Sn-Glycerol 3-phosphate transport via ABC system (EC 3.6.3.20), encoded by (WP_085421741.1 and WP_085423746.1 and WP_085423747.1) or (WP_085422076.1 and WP_085422077.1 and WP_085422078.1 and WP_085422546.1).
- ATP [cytosol] + H2O [cytosol] + Hexanesulfonate [extracellular space] -> ADP [cytosol] + H+ [cytosol] + Phosphate [cytosol] + Hexanesulfonate [cytosol]. Hexanesulfonate transport via ABC system, encoded by WP_085421006.1 and WP_085421008.1 and WP_085421009.1.
- Hg2+ [extracellular space] <-> Hg2+ [cytosol]. Mercury transport, no gene assigned.
- H+ [extracellular space] + L-Histidine [extracellular space] <-> H+ [cytosol] + L-Histidine [cytosol]. L histidine reversible transport via proton symport, encoded by WP_085424573.1.
- ATP [cytosol] + H2O [cytosol] + L-Isoleucine [extracellular space] -> ADP [cytosol] + H+ [cytosol] + L-Isoleucine [cytosol] + Phosphate [cytosol]. L-isoleucine transport via ABC system, encoded by WP_085420029.1 and WP_085420030.1 and WP_085422197.1 and WP_085423705.1 and WP_085423721.1.
- H+ [extracellular space] + Myo-Inositol [extracellular space] <-> H+ [cytosol] + Myo-Inositol [cytosol]. Inositol transport in via proton symport, no gene assigned.
- ATP [cytosol] + H2O [cytosol] + Isethionate [extracellular space] -> ADP [cytosol] + H+ [cytosol] + Phosphate [cytosol] + Isethionate [cytosol]. Isethionate transport via ABC system, encoded by WP_085421006.1 and WP_085421008.1 and WP_085421009.1.
- ATP [cytosol] + H2O [cytosol] + Potassium [extracellular space] -> ADP [cytosol] + H+ [cytosol] + Potassium [cytosol] + Phosphate [cytosol]. Potassium ABC transporter (EC 3.6.3.12), encoded by WP_085422408.1 and WP_085422409.1 and WP_085422410.1.
- Phosphoenolpyruvate [cytosol] + Lactose [extracellular space] -> Pyruvate [cytosol] + Lactose-6-phosphate [cytosol]. Lactose transport via PEP:Pyr PTS, no gene assigned.
- ATP [cytosol] + H2O [cytosol] + Lactose [extracellular space] -> ADP [cytosol] + H+ [cytosol] + Lactose [cytosol] + Phosphate [cytosol]. Lactose transport via ABC system (import), encoded by WP_085420569.1 and WP_085420570.1 and WP_085420572.1.
- ATP [cytosol] + H2O [cytosol] + L-Leucine [extracellular space] -> ADP [cytosol] + H+ [cytosol] + L-Leucine [cytosol] + Phosphate [cytosol]. L-leucine transport via ABC system, encoded by WP_085420029.1 and WP_085420030.1 and WP_085422197.1 and WP_085423705.1 and WP_085423721.1.
- ATP [cytosol] + H2O [cytosol] + Laminaribiose [extracellular space] -> ADP [cytosol] + H+ [cytosol] + Phosphate [cytosol] + Laminaribiose [cytosol]. Laminoribiose transport via ABC-transporter, encoded by WP_085421740.1 and WP_085423620.1 and WP_085423622.1.
- L-Lysine [cytosol] + H+ [extracellular space] -> H+ [cytosol] + L-Lysine [extracellular space]. L lysine transport out via proton antiport reversible, encoded by WP_085420438.1.
- ATP [cytosol] + H2O [cytosol] + Maltose [extracellular space] -> ADP [cytosol] + H+ [cytosol] + Maltose [cytosol] + Phosphate [cytosol]. Maltose transport via ABC system (EC 3.6.3.19), encoded by (WP_085421740.1 and WP_085423620.1 and WP_085423622.1) or (WP_085421759.1 and WP_085423616.1 and WP_085423804.1).
- ATP [cytosol] + H2O [cytosol] + Maltoheptaose [extracellular space] -> ADP [cytosol] + H+ [cytosol] + Maltoheptaose [cytosol] + Phosphate [cytosol]. MALTHPabc, encoded by WP_085421759.1 and WP_085423616.1 and WP_085423804.1.
- ATP [cytosol] + H2O [cytosol] + Maltotriose [extracellular space] -> ADP [cytosol] + H+ [cytosol] + Maltotriose [cytosol] + Phosphate [cytosol]. Maltotriose transport via ABC system (EC 3.6.3), encoded by WP_085421740.1 and WP_085423620.1 and WP_085423622.1.
- H+ [extracellular space] + D-Mannose 1-phosphate [extracellular space] <-> H+ [cytosol] + D-Mannose 1-phosphate [cytosol]. MAN1P transport inout via proton symport, no gene assigned.
- ATP [cytosol] + H2O [cytosol] + Mannotetraose [extracellular space] -> ADP [cytosol] + H+ [cytosol] + Phosphate [cytosol] + Mannotetraose [cytosol]. Mannotetraose transport via ABC transporter, no gene assigned.
- ATP [cytosol] + H2O [cytosol] + Melibiose [extracellular space] -> ADP [cytosol] + H+ [cytosol] + Melibiose [cytosol] + Phosphate [cytosol]. Melibiose transport via ABC system (import), encoded by WP_085421740.1 and WP_085423620.1 and WP_085423622.1.
- ATP [cytosol] + H2O [cytosol] + L-Methionine [extracellular space] -> ADP [cytosol] + H+ [cytosol] + L-Methionine [cytosol] + Phosphate [cytosol]. L-methionine transport via ABC system, encoded by WP_085420274.1 and WP_085420275.1 and WP_085420276.1.
- Magnesium [extracellular space] -> Magnesium [cytosol]. Magnesium transport in/out via permease (no H+), encoded by WP_085424481.1.
- ATP [cytosol] + H2O [cytosol] + Methanesulfonate [extracellular space] -> ADP [cytosol] + H+ [cytosol] + Methanesulfonate [cytosol] + Phosphate [cytosol]. Methanesulfonate transport via ABC system, encoded by WP_085421006.1 and WP_085421008.1 and WP_085421009.1.
- H+ [periplasm] + Undecaprenyl diphosphate galactose-rhamnose-mannose-abequose-acetyl [cytosol] -> H+ [cytosol] + Undecaprenyl diphosphate galactose-rhamnose-mannose-abequose-acetyl [periplasm]. O-antigen unit (O5) translocase, no gene assigned.
- Undecaprenyl diphosphate galactose-rhamnose-mannose-abequose-acetyl [periplasm] -> Undecaprenyl diphosphate galactose-rhamnose-mannose-abequose-acetyl [extracellular space]. O-antigen unit (O5) translocase, no gene assigned.
- Phthiocerol dimycocerosate A (Mtb) [cytosol] -> Phthiocerol dimycocerosate A (Mtb) [extracellular space]. Pdima translocase, no gene assigned.
- ATP [cytosol] + H2O [cytosol] + Phosphate [extracellular space] -> ADP [cytosol] + H+ [cytosol] + 2 Phosphate [cytosol]. Phosphate transport via ABC system (EC 3.6.3.27), encoded by WP_085422248.1 or (WP_085422245.1 and WP_085422246.1 and WP_085422247.1 and WP_085422248.1).
- 3 Sodium [extracellular space] + Phosphate [extracellular space] -> 3 Sodium [cytosol] + Phosphate [cytosol]. Phosphate transport in/out via three Na+ symporter, encoded by WP_085424937.1.
- ATP [cytosol] + H2O [cytosol] + L-Proline [extracellular space] -> ADP [cytosol] + H+ [cytosol] + Phosphate [cytosol] + L-Proline [cytosol]. L-proline transport via ABC system, encoded by WP_085423779.1 and WP_085423780.1 and WP_085424542.1.
- ATP [cytosol] + H2O [cytosol] + Putrescine [extracellular space] -> ADP [cytosol] + H+ [cytosol] + Phosphate [cytosol] + Putrescine [cytosol]. Putrescine transport via ABC system (EC 3.6.3.31), encoded by (WP_085419972.1 and WP_085420448.1 and WP_085421098.1 and WP_085421221.1) or (WP_085420448.1 and WP_085420449.1 and WP_085421098.1 and WP_085421099.1) or (WP_085422390.1 and WP_085422391.1 and WP_085422392.1 and WP_085422393.1).
- Putrescine [cytosol] + Agmatine [periplasm] <-> Agmatine [cytosol] + Putrescine [periplasm]. Agmatine/putrescine antiporter (periplasm), encoded by WP_085425101.1.
- ATP [cytosol] + H2O [cytosol] + D-Ribose [extracellular space] -> ADP [cytosol] + H+ [cytosol] + Phosphate [cytosol] + D-Ribose [cytosol]. D-ribose transport via ABC system (EC 3.6.3.17), encoded by (WP_085421759.1 and WP_085423616.1 and WP_085423804.1) or (WP_085424741.1 and WP_085424742.1 and WP_085424743.1 and WP_085425133.1).
- ATP [cytosol] + H2O [cytosol] + L-Rhamnose [extracellular space] -> ADP [cytosol] + H+ [cytosol] + Phosphate [cytosol] + L-Rhamnose [cytosol]. L-rhamnose transport (ATP-dependent), encoded by WP_085420669.1 and WP_085420670.1 and WP_085420672.1 and WP_085420699.1 and WP_085424810.1.
- ATP [cytosol] + H2O [cytosol] + L-Serine [periplasm] -> ADP [cytosol] + H+ [cytosol] + Phosphate [cytosol] + L-Serine [cytosol]. L-serine transport via ABC system (periplasm), encoded by WP_085422195.1 and WP_085422197.1 and WP_085422198.1 and WP_085422199.1 and WP_085422200.1.
- H+ [extracellular space] + Shikimate [extracellular space] <-> H+ [cytosol] + Shikimate [cytosol]. SKMt2, encoded by WP_085424655.1.
- H+ [extracellular space] + Sulfate [extracellular space] -> H+ [cytosol] + Sulfate [cytosol]. Sulfate transport in via proton symport, encoded by WP_085423165.1.
- ATP [cytosol] + H2O [cytosol] + Spermidine [extracellular space] -> ADP [cytosol] + H+ [cytosol] + Phosphate [cytosol] + Spermidine [cytosol]. Spermidine transport via ABC system (EC 3.6.3.31), encoded by (WP_085419972.1 and WP_085420448.1 and WP_085421098.1 and WP_085421221.1) or (WP_085420448.1 and WP_085420449.1 and WP_085421098.1 and WP_085421099.1).
- Sulfur [extracellular space] <-> Sulfur [cytosol]. Sulfur diffusion, spontaneous (no gene).
- ATP [cytosol] + H2O [cytosol] + Sucrose [periplasm] -> ADP [cytosol] + H+ [cytosol] + Phosphate [cytosol] + Sucrose [cytosol]. Sucrose ABC transporter (periplasm), encoded by WP_085422376.1 and WP_085422377.1 and WP_085422378.1 and WP_085423749.1.
- ATP [cytosol] + H2O [cytosol] + Sulfoacetate [extracellular space] -> ADP [cytosol] + H+ [cytosol] + Phosphate [cytosol] + Sulfoacetate [cytosol]. Sulfoacetate transport via ABC system, encoded by WP_085421006.1 and WP_085421008.1 and WP_085421009.1.
- ATP [cytosol] + H2O [cytosol] + Sulfate [extracellular space] -> ADP [cytosol] + H+ [cytosol] + Phosphate [cytosol] + Sulfate [cytosol]. Sulfate transport via ABC system (EC 3.6.3.25), encoded by WP_085420362.1 and WP_085420783.1 and WP_085422628.1 and WP_085424700.1.
- ATP [cytosol] + H2O [cytosol] + Taurine [extracellular space] -> ADP [cytosol] + H+ [cytosol] + Phosphate [cytosol] + Taurine [cytosol]. Taurine transport via ABC system (EC 3.6.3.36), encoded by WP_085421006.1 and WP_085421008.1 and WP_085421009.1.
- ATP [cytosol] + H2O [cytosol] + Thiamin [extracellular space] -> ADP [cytosol] + H+ [cytosol] + Phosphate [cytosol] + Thiamin [cytosol]. Thiamine transport via ABC system, encoded by WP_085419763.1 and WP_085419764.1 and WP_085419765.1.
- ATP [cytosol] + H2O [cytosol] + Trehalose [extracellular space] -> ADP [cytosol] + H+ [cytosol] + Phosphate [cytosol] + Trehalose [cytosol]. Trehalose  transport via ABC system, encoded by WP_085421759.1 and WP_085423616.1 and WP_085423804.1.
- ATP [cytosol] + H2O [cytosol] + Thiosulfate [extracellular space] -> ADP [cytosol] + H+ [cytosol] + Phosphate [cytosol] + Thiosulfate [cytosol]. Thiosulfate transport via ABC system (EC 3.6.3.25), encoded by (WP_085420362.1 and WP_085420783.1 and WP_085422628.1 and WP_085424700.1) or (WP_085420783.1 and WP_085422625.1 and WP_085422628.1 and WP_085424700.1).
- ATP [cytosol] + H2O [cytosol] + L-Valine [extracellular space] -> ADP [cytosol] + H+ [cytosol] + Phosphate [cytosol] + L-Valine [cytosol]. L-valine transport via ABC system, encoded by WP_085420029.1 and WP_085420030.1 and WP_085422197.1 and WP_085423705.1 and WP_085423721.1.
- H+ [extracellular space] + L-Valine [extracellular space] <-> H+ [cytosol] + L-Valine [cytosol]. L valine reversible transport via proton symport, no gene assigned.
- ATP [cytosol] + H2O [cytosol] + D-Xylose [extracellular space] -> ADP [cytosol] + H+ [cytosol] + Phosphate [cytosol] + D-Xylose [cytosol]. D-xylose transport via ABC system, encoded by (WP_085421759.1 and WP_085423616.1 and WP_085423804.1) or (WP_085422291.1 and WP_085422292.1 and WP_085424849.1) or (WP_085424737.1 and WP_085424738.1 and WP_085425061.1) or (WP_085419883.1 and WP_085420669.1 and WP_085420670.1 and WP_085420672.1 and WP_085420984.1).
- ATP [cytosol] + H2O [cytosol] + Xylan (4 backbone units, 1 glcur side chain) [extracellular space] -> ADP [cytosol] + H+ [cytosol] + Phosphate [cytosol] + Xylan (4 backbone units, 1 glcur side chain) [cytosol]. Oligo-xylan ABC transport, encoded by WP_085419883.1 and WP_085420669.1 and WP_085420670.1 and WP_085420672.1 and WP_085420984.1.

Genes: WP_085425101.1, WP_085420029.1, WP_085420030.1, WP_085422197.1, WP_085423705.1, WP_085423721.1, WP_085421006.1, WP_085421008.1, WP_085421009.1, WP_085424894.1, WP_085424799.1, WP_085424800.1, WP_085424801.1, WP_085424802.1, WP_085421677.1, WP_085422743.1, WP_085424696.1, WP_085421550.1, WP_085420678.1, WP_085420679.1, WP_085421213.1, WP_085421215.1, WP_085421214.1, WP_085422108.1, WP_085419914.1, WP_085421630.1, WP_085421740.1, WP_085423620.1, WP_085423622.1, WP_085420946.1, WP_085421759.1, WP_085423616.1, WP_085423804.1, WP_085419726.1, WP_085419853.1, WP_085423302.1, WP_085421706.1, WP_085423909.1, WP_085423676.1, WP_085423677.1, WP_085423678.1, WP_085421309.1, WP_085424206.1, WP_085424207.1, WP_085424208.1, WP_085424209.1, WP_085422195.1, WP_085422198.1, WP_085422199.1, WP_085422200.1, WP_085423779.1, WP_085423780.1, WP_085424542.1, WP_085421741.1, WP_085423746.1, WP_085423747.1, WP_085422076.1, WP_085422077.1, WP_085422078.1, WP_085422546.1, WP_085424573.1, WP_085422408.1, WP_085422409.1, WP_085422410.1, WP_085420569.1, WP_085420570.1, WP_085420572.1, WP_085420438.1, WP_085420274.1, WP_085420275.1, WP_085420276.1, WP_085424481.1, WP_085422248.1, WP_085422245.1, WP_085422246.1, WP_085422247.1, WP_085424937.1, WP_085419972.1, WP_085420448.1, WP_085421098.1, WP_085421221.1, WP_085420449.1, WP_085421099.1, WP_085422390.1, WP_085422391.1, WP_085422392.1, WP_085422393.1, WP_085424741.1, WP_085424742.1, WP_085424743.1, WP_085425133.1, WP_085420669.1, WP_085420670.1, WP_085420672.1, WP_085420699.1, WP_085424810.1, WP_085424655.1, WP_085423165.1, WP_085422376.1, WP_085422377.1, WP_085422378.1, WP_085423749.1, WP_085420362.1, WP_085420783.1, WP_085422628.1, WP_085424700.1, WP_085419763.1, WP_085419764.1, WP_085419765.1, WP_085422625.1, WP_085422291.1, WP_085422292.1, WP_085424849.1, WP_085424737.1, WP_085424738.1, WP_085425061.1, WP_085419883.1, WP_085420984.1